Organism: Trochodendron aralioides
Source: MapMan bin assignment (PLAZA 5.0)

E1 (3):
TAR369G1009, TAR357G0002, TAR633G2106

E2 (22):
TAR362G0220, TAR374G0339, TAR374G1265, TAR375G0960, TAR381G0609, TAR381G1184, TAR622G0339, TAR622G0592, TAR623G1101, TAR624G0656, TAR624G0973, TAR625G0040, TAR626G1627, TAR627G0352, TAR628G1714, TAR629G1029, TAR629G1425, TAR629G2103, TAR633G0402, TAR633G2380, TAR636G0055, TAR636G3271

E3 activities (353):
TAR633G0720, TAR633G2479, TAR629G0606, TAR628G0785, TAR371G0805, TAR416G0002, TAR627G0130, TAR629G2228, TAR627G0036, TAR369G0175, TAR383G0043, TAR629G0973, TAR636G3445, TAR188G0002, TAR633G0029, TAR626G0753, TAR623G0869, TAR633G0001, TAR633G0638, TAR623G0699, TAR627G0529, TAR626G0922, TAR362G1198, TAR629G1702, TAR623G1473,
TAR560G0006, TAR375G0628, TAR383G0802, TAR365G0786, TAR383G0244, TAR626G1662, TAR636G0042, TAR369G0696, TAR629G1797, TAR623G0186, TAR383G0998, TAR374G0613, TAR627G0070, TAR622G0500, TAR369G0327, TAR633G1992, TAR375G0405, TAR374G0338, TAR256G0008, TAR625G1509, TAR374G0934, TAR626G0492, TAR371G0626, TAR381G0008, TAR376G0146,
TAR629G1543, TAR623G1058, TAR636G1219, TAR623G0612, TAR636G1732, TAR628G1278, TAR625G0800, TAR629G2870, TAR375G0786, TAR629G0648, TAR369G0670, TAR624G0660, TAR371G0295, TAR633G1515, TAR375G0675, TAR633G2334, TAR629G3067, TAR374G0771, TAR622G0053, TAR362G1220, TAR629G1541, TAR383G0910, TAR636G3407, TAR622G1252, TAR369G0388,
TAR623G1755, TAR636G1817, TAR371G1289, TAR629G1163, TAR636G2541, TAR625G1466, TAR628G0849, TAR374G1382, TAR623G0090, TAR375G0817, TAR625G0939, TAR633G1186, TAR381G0634, TAR629G2959, TAR625G1353, TAR383G0552, TAR629G2300, TAR633G2738, TAR381G0289, TAR365G1043, TAR376G0118, TAR623G0508, TAR633G2417, TAR369G0533, TAR304G0002,
TAR627G1088, TAR629G1102, TAR627G0585, TAR374G1711, TAR628G1731, TAR629G0552, TAR626G1793, TAR629G1438, TAR381G1198, TAR362G1243, TAR374G1247, TAR636G0050, TAR622G0563, TAR636G2273, TAR633G1576, TAR381G1232, TAR381G1293, TAR369G0790, TAR629G1260, TAR371G1083, TAR383G0224, TAR626G1211, TAR633G1529, TAR623G0207, TAR626G0295,
TAR628G0492, TAR623G1638, TAR376G0871, TAR623G0004, TAR019G0002, TAR636G1650, TAR362G0062, TAR375G1029, TAR376G1115, TAR636G1112, TAR371G0676, TAR535G0001, TAR369G0160, TAR628G0019, TAR636G0949, TAR362G0768, TAR579G0005, TAR626G1882, TAR381G1377, TAR625G1423, TAR636G3133, TAR629G2798, TAR629G3526, TAR633G1852, TAR625G1459,
TAR374G1220, TAR622G0837, TAR369G1053, TAR633G0783, TAR623G0030, TAR633G0486, TAR374G1248, TAR381G0018, TAR629G1129, TAR625G0609, TAR624G1159, TAR375G0236, TAR627G0605, TAR629G2954, TAR633G2057, TAR628G1079, TAR625G0370, TAR622G0633, TAR628G1021, TAR633G0036, TAR626G1690, TAR625G0143, TAR626G1321, TAR369G0020, TAR371G1279,
TAR627G0886, TAR374G1571, TAR375G0132, TAR622G1145, TAR633G0882, TAR381G0450, TAR633G0466, TAR376G0642, TAR624G0647, TAR101G0005, TAR636G2657, TAR623G1582, TAR626G0531, TAR369G0973, TAR636G2306, TAR629G2314, TAR627G1098, TAR629G0752, TAR375G0620, TAR623G0197, TAR362G1190, TAR626G1413, TAR623G1503, TAR636G2380, TAR633G0578,
TAR629G2717, TAR636G1431, TAR633G1427, TAR636G0951, TAR629G3309, TAR627G0087, TAR628G0586, TAR636G3664, TAR627G0095, TAR629G0959, TAR629G2067, TAR369G0419, TAR627G0312, TAR374G0739, TAR629G1384, TAR624G1445, TAR374G1704, TAR636G0892, TAR374G0631, TAR636G0592, TAR365G1210, TAR371G1132, TAR629G2684, TAR629G2266, TAR633G2461,
TAR374G1283, TAR629G2473, TAR381G0434, TAR362G0200, TAR633G1196, TAR624G0147, TAR633G2525, TAR362G0516, TAR636G1589, TAR371G0603, TAR374G1745, TAR633G1734, TAR623G0558, TAR626G0534, TAR374G0841, TAR383G0440, TAR375G0318, TAR628G0199, TAR375G0907, TAR629G1864, TAR625G0106, TAR629G0793, TAR365G0713, TAR628G0833, TAR369G0072,
TAR625G0500, TAR376G0047, TAR376G0764, TAR623G1263, TAR629G0754, TAR627G1031, TAR622G0266, TAR633G1555, TAR622G0511, TAR636G1629, TAR628G1151, TAR633G1281, TAR624G0765, TAR371G0911, TAR623G1720, TAR623G1041, TAR623G1107, TAR628G1391, TAR636G1478, TAR629G2341, TAR376G0879, TAR636G0766, TAR369G1047, TAR381G1424, TAR381G0092,
TAR626G1263, TAR622G0667, TAR629G0638, TAR374G0237, TAR633G1108, TAR625G0374, TAR629G0969, TAR371G1270, TAR376G0368, TAR625G0353, TAR626G0075, TAR375G0338, TAR628G0190, TAR633G2386, TAR365G0526, TAR628G0842, TAR381G1050, TAR374G1673, TAR374G1614, TAR381G0749, TAR636G0131, TAR636G2290, TAR628G1553, TAR624G1001, TAR383G0660,
TAR636G0225, TAR374G0500, TAR633G0839, TAR636G1239, TAR381G0132, TAR374G0699, TAR362G0799, TAR626G1453, TAR636G0930, TAR129G0001, TAR374G0894, TAR374G0032, TAR376G0624, TAR623G0491, TAR375G0111, TAR633G0921, TAR623G1102, TAR629G2194, TAR376G0661, TAR622G0363, TAR627G0512, TAR629G2712, TAR633G0812, TAR623G0985, TAR629G3030,
TAR622G0383, TAR362G1042, TAR629G0162, TAR381G0655, TAR335G0001, TAR624G0984, TAR374G1004, TAR623G0975, TAR362G0993, TAR371G1208, TAR293G0001, TAR371G0714, TAR636G2977, TAR365G0127, TAR622G0450, TAR625G0357, TAR636G1065, TAR629G3507, TAR629G0839, TAR369G0821, TAR626G0297, TAR374G0461, TAR628G0774, TAR335G0002, TAR381G0957,
TAR622G0531, TAR626G0312, TAR628G0501

Polyubiquitination (19):
TAR626G0922, TAR629G2959, TAR371G0075, TAR629G2954, TAR629G0015, TAR629G0793, TAR636G1249, TAR624G0647, TAR371G1208, TAR374G1248, TAR381G0655, TAR636G2866, TAR623G1577, TAR627G0529, TAR624G0984, TAR627G0585, TAR633G2557, TAR622G0450, TAR633G0616

Receptor regulatory (5):
TAR633G1962, TAR628G1641, TAR623G0098, TAR376G0734, TAR633G0166

MapMan bin: Protein homeostasis > ubiquitin-proteasome system > ubiquitin-fold protein conjugation > ubiquitin conjugation (ubiquitylation)
Identifier: 19.2.2.1
Parent bin: Protein homeostasis > ubiquitin-proteasome system > ubiquitin-fold protein conjugation
Child terms with annotated genes: Protein homeostasis > ubiquitin-proteasome system > ubiquitin-fold protein conjugation > ubiquitin conjugation (ubiquitylation) > ubiquitin-activating E1 protein (UBA) (3); Protein homeostasis > ubiquitin-proteasome system > ubiquitin-fold protein conjugation > ubiquitin conjugation (ubiquitylation) > ubiquitin-conjugating E2 protein (UBC) (22); Protein homeostasis > ubiquitin-proteasome system > ubiquitin-fold protein conjugation > ubiquitin conjugation (ubiquitylation) > ubiquitin-ligase E3 activities (353); Protein homeostasis > ubiquitin-proteasome system > ubiquitin-fold protein conjugation > ubiquitin conjugation (ubiquitylation) > polyubiquitination (19); Protein homeostasis > ubiquitin-proteasome system > ubiquitin-fold protein conjugation > ubiquitin conjugation (ubiquitylation) > ubiquitin receptor regulatory protein (DA1) (5)
